Protein homeostasis > protein quality control > ER Quality Control (ERQC) machinery > BiP chaperone system
Zostera marina, MapMan bin assignment (PLAZA 5.0)

Identifier: 19.1.1.2
Parent bin: Protein homeostasis > protein quality control > ER Quality Control (ERQC) machinery
Child terms with annotated genes: Protein homeostasis > protein quality control > ER Quality Control (ERQC) machinery > BiP chaperone system > ERdj3B-BiP-SDF2 chaperone complex (7); Protein homeostasis > protein quality control > ER Quality Control (ERQC) machinery > BiP chaperone system > co-chaperone (P58/ERdj6) (1); Protein homeostasis > protein quality control > ER Quality Control (ERQC) machinery > BiP chaperone system > co-chaperone (ERdj7) (1); Protein homeostasis > protein quality control > ER Quality Control (ERQC) machinery > BiP chaperone system > nucleotide exchange factor (Grp170) (1); Protein homeostasis > protein quality control > ER Quality Control (ERQC) machinery > BiP chaperone system > nucleotide exchange factor (Sil1) (1)

Protein homeostasis > protein quality control > ER Quality Control (ERQC) machinery > BiP chaperone system > ERdj3B-BiP-SDF2 chaperone complex (7):
Zosma01g22720, Zosma03g06340, Zosma03g11820, Zosma04g19450, Zosma06g18560, Zosma06g22060, Zosma06g25970

Protein homeostasis > protein quality control > ER Quality Control (ERQC) machinery > BiP chaperone system > co-chaperone (P58/ERdj6) (1):
- Zosma01g18440

Protein homeostasis > protein quality control > ER Quality Control (ERQC) machinery > BiP chaperone system > co-chaperone (ERdj7) (1):
Zosma03g32010

Protein homeostasis > protein quality control > ER Quality Control (ERQC) machinery > BiP chaperone system > nucleotide exchange factor (Grp170) (1):
Zosma06g21400

Protein homeostasis > protein quality control > ER Quality Control (ERQC) machinery > BiP chaperone system > nucleotide exchange factor (Sil1) (1):
- Zosma04g24030
